Degradation of flavonoids - Pectobacterium parvum
KEGG pathway ppav00946
Organism: Pectobacterium parvum (Prokaryotes > Bacteria > Enterobacteria > Pectobacterium)
Projected from a reference pathway through KEGG orthologs, so not all of it need apply to this organism.
Class: Metabolism > Biosynthesis of other secondary metabolites

## Reactions
* Daidzin => Daidzein. Daidzin + H2O <=> Daidzein + beta-D-Glucose (R13051, EC 3.2.1.21). Catalysed by beta-glucosidase: bglX (LOZ86_08545).
* Genistin => Genistein. Genistin + H2O <=> Genistein + beta-D-Glucose (R13052, EC 3.2.1.21). Catalysed by beta-glucosidase: bglX.
* Isoquercitrin => Quercetin. Isoquercitrin + H2O <=> Quercetin + beta-D-Glucose (R13065, EC 3.2.1.21). Catalysed by beta-glucosidase: bglX.
* Naringenin 7-O-beta-D-glucoside => Naringenin. Naringenin 7-O-beta-D-glucoside + H2O <=> Naringenin + beta-D-Glucose (R13081, EC 3.2.1.21). Catalysed by beta-glucosidase: bglX.
